Organism: Methylobacterium pseudosasicola. Proteins placed by automatic annotation (unreviewed entries).

Sub-pathway: CDP-diacylglycerol from sn-glycerol 3-phosphate
Step 3 of 3: phosphatidate cytidylyltransferase (EC 2.7.7.41). Genes: SAMN05192568_10166 (A0A1I4M9M8)
  a 1,2-diacyl-sn-glycero-3-phosphate + CTP + H(+) = a CDP-1,2-diacyl-sn-glycerol + diphosphate [RHEA:16229]

Pathway: CDP-diacylglycerol biosynthesis (phospholipid metabolism) in Methylobacterium pseudosasicola.
